AGORA2 Enterococcus faecium ERR2221332: Valine, leucine, and isoleucine metabolism
Organism: Enterococcus faecium ERR2221332
8 reactions and 4 genes.

- (S)-2-Acetolactate + Thiamine diphosphate <-> Hydroxy ethyl Thiamin diphosphate + Pyruvate in the cytosol. 2-Acetolactate pyruvate-lyase (carboxylating) (EC 2.2.1.6), encoded by ERR2221332.contigs.RAST.CDS.1970.
- H+ + Pyruvate + Thiamine diphosphate -> CO2 + Hydroxy ethyl Thiamin diphosphate in the cytosol. pyruvatethiamin diphosphate acetaldehydetransferase (EC 2.2.1.6), encoded by ERR2221332.contigs.RAST.CDS.1970 or (ERR2221332.contigs.RAST.CDS.1085 and ERR2221332.contigs.RAST.CDS.1086).
- 2-Oxoglutarate + L-isoleucine <-> 3-methyl-2-oxopentanoate + L-glutamate in the cytosol. Isoleucine Transaminase (EC 2.6.1.42), encoded by ERR2221332.contigs.RAST.CDS.2131.
- 3-methyl-2-oxopentanoate + CoA + NAD+ -> 2-methylbutanoyl-CoA(4-) + CO2 + NADH in the cytosol. 2-oxoisovalerate dehydrogenase (acylating; 3-methyl-2-oxopentanoate) (EC 1.2.1.25), no gene assigned.
- 2-Oxoglutarate + L-leucine <-> 4-methyl-2-oxopentanoate + L-glutamate in the cytosol. Leucine Transaminase (EC 2.6.1.42, 2.6.1.6, 2.6.1.67), encoded by ERR2221332.contigs.RAST.CDS.2131.
- 4-methyl-2-oxopentanoate + CoA + NAD+ <-> CO2 + Isovaleryl-CoA + NADH in the cytosol. 2-oxoisovalerate dehydrogenase (acylating; 4-methyl-2-oxopentaoate) (EC 1.2.1.25), no gene assigned.
- 2-Oxoglutarate + L-valine <-> 3-methyl-2-oxobutanoate + L-glutamate in the cytosol. Valine Transaminase (EC 2.6.1.42, 2.6.1.6), encoded by ERR2221332.contigs.RAST.CDS.2131.
- S-Acetyldihydrolipoamide + Thiamine diphosphate -> Hydroxy ethyl Thiamin diphosphate + lipoamide in the cytosol. Lipoamide synthase (EC 1.2.4.1), encoded by ERR2221332.contigs.RAST.CDS.1086 and ERR2221332.contigs.RAST.CDS.1085.